One subsystem of EMBL GEMs Lysinimicrobium flavum NBRC 109391, a genome-scale metabolic model of Lysinimicrobium flavum NBRC 109391: 19 reactions and 20 genes.
The model file names no subsystems; reactions are grouped by the subsystem or pathway that their identifiers have in BiGG, VMH, KEGG or MetaCyc, so a group may be only a fragment of its pathway.

reaction | equation | compartment | EC | gene rule | PMID
3-deoxy-D-arabino-heptulosonate 7-phosphate synthetase | D-Erythrose 4-phosphate + H2O + Phosphoenolpyruvate => 2-Dehydro-3-deoxy-D-arabino-heptonate 7-phosphate + Phosphate | cytosol | 2.5.1.54 | WP_062293613.1 | -
3-dehydroquinate synthase | 2-Dehydro-3-deoxy-D-arabino-heptonate 7-phosphate => 3-Dehydroquinate + Phosphate | cytosol | 4.2.3.4 | WP_062293364.1 | -
3-dehydroquinate dehydratase, irreversible | 3-Dehydroquinate => 3-Dehydroshikimate + H2O | cytosol | 4.2.1.10 | WP_062293361.1 | -
Shikimate dehydrogenase | 3-Dehydroshikimate + H+ + NADPH <=> NADP+ + Shikimate | cytosol | 1.1.1.282 | WP_062293396.1 | -
Shikimate kinase | ATP + Shikimate => ADP + H+ + Shikimate 5-phosphate | cytosol | 2.7.1.71 | WP_062293367.1 | -
3-phosphoshikimate 1-carboxyvinyltransferase | Phosphoenolpyruvate + Shikimate 5-phosphate <=> 5-O-(1-Carboxyvinyl)-3-phosphoshikimate + Phosphate | cytosol | 2.5.1.19 | WP_062291540.1 or WP_062292226.1 | -
Chorismate synthase | 5-O-(1-Carboxyvinyl)-3-phosphoshikimate => Chorismate + Phosphate | cytosol | 4.2.3.5 | WP_062293370.1 | -
Anthranilate synthase | Chorismate + L-Glutamine => Anthranilate + L-Glutamate + H+ + Pyruvate | cytosol | 4.1.3.27 | WP_062292106.1 or WP_062292512.1 | -
Anthranilate phosphoribosyltransferase | Anthranilate + 5-Phospho-alpha-D-ribose 1-diphosphate => Diphosphate + N-(5-Phospho-D-ribosyl)anthranilate | cytosol | 2.4.2.18 | WP_062293633.1 | -
Phosphoribosylanthranilate isomerase (irreversible) | N-(5-Phospho-D-ribosyl)anthranilate => 1-(2-Carboxyphenylamino)-1-deoxy-D-ribulose 5-phosphate | cytosol | 5.3.1.24 | WP_062294426.1 | -
Indole-3-glycerol-phosphate synthase | 1-(2-Carboxyphenylamino)-1-deoxy-D-ribulose 5-phosphate + H+ => C'-(3-Indolyl)-glycerol 3-phosphate + CO2 + H2O | cytosol | 4.1.1.48 | WP_062292551.1 | -
Tryptophan synthase (indoleglycerol phosphate) | C'-(3-Indolyl)-glycerol 3-phosphate + L-Serine => Glyceraldehyde 3-phosphate + H2O + L-Tryptophan | cytosol | 4.2.1.20 | WP_062292111.1 and WP_062292113.1 | -
Tryptophan synthase (indoleglycerol phosphate) | C'-(3-Indolyl)-glycerol 3-phosphate => Glyceraldehyde 3-phosphate + Indole | cytosol | 4.2.1.20 | WP_062292111.1 and WP_062292113.1 | -
Tryptophan synthase (indole) | Indole + L-Serine => H2O + L-Tryptophan | cytosol | 4.2.1.20 | WP_062292111.1 and WP_062292113.1 | -
Phenylalanine transaminase | 2-Oxoglutarate + L-Phenylalanine <=> L-Glutamate + Phenylpyruvate | cytosol | 2.6.1.9 | WP_062290362.1 or WP_062292438.1 or WP_062294021.1 | -
Tyrosine transaminase | 2-Oxoglutarate + L-Tyrosine <=> 3-(4-Hydroxyphenyl)pyruvate + L-Glutamate | cytosol | 2.6.1.1, 2.6.1.5, 2.6.1.57 | WP_062292438.1 or WP_062294021.1 | -
Chorismate mutase | Chorismate => Prephenate | cytosol | 5.4.99.5 | WP_062292223.1 | -
Prephenate dehydrogenase | NAD+ + Prephenate => 3-(4-Hydroxyphenyl)pyruvate + CO2 + NADH | cytosol | 1.3.1.12 | WP_062292226.1 | -
Prephenate dehydratase | H+ + Prephenate => CO2 + H2O + Phenylpyruvate | cytosol | 4.2.1.91 | WP_062290694.1 | -

Genes: WP_062293633.1, WP_062292106.1, WP_062292512.1, WP_062292223.1, WP_062293370.1, WP_062293613.1, WP_062293364.1, WP_062293361.1, WP_062292551.1, WP_062290362.1, WP_062292438.1, WP_062294021.1, WP_062292226.1, WP_062290694.1, WP_062294426.1, WP_062291540.1, WP_062293396.1, WP_062293367.1, WP_062292111.1, WP_062292113.1

Subsystem: Tyrosine, Tryptophan, and Phenylalanine Metabolism